A KEGG organism pathway
Organism: Macaca nemestrina (pig-tailed macaque) (Eukaryotes > Animals > Mammals > Primates)
Projected from a reference pathway through KEGG orthologs, so not all of it need apply to this organism.

Reaction sequence 1:
1. L-Ornithine <=> L-Glutamate 5-semialdehyde. L-Ornithine + 2-Oxoglutarate <=> L-Glutamate 5-semialdehyde + L-Glutamate (R00667, EC 2.6.1.13). Catalysed by ornithine--oxo-acid transaminase: OAT (105470121).
2. L-Glutamate 5-semialdehyde <=> (S)-1-Pyrroline-5-carboxylate. L-Glutamate 5-semialdehyde <=> (S)-1-Pyrroline-5-carboxylate + H2O (R03314). Non-enzymatic.
3. (S)-1-Pyrroline-5-carboxylate <=> L-Proline. L-Proline + NAD+ <=> (S)-1-Pyrroline-5-carboxylate + NADH + H+ (R01248, EC 1.5.1.2). Catalysed by pyrroline-5-carboxylate reductase: PYCR3 (105488452), PYCR2 (105478534), 105500005, PYCR1 (105469319). Alternatively: L-Proline + NADP+ <=> (S)-1-Pyrroline-5-carboxylate + NADPH + H+ (R01251, EC 1.5.1.2). Catalysed by pyrroline-5-carboxylate reductase: PYCR3, PYCR2, 105500005, PYCR1.
4. L-Proline => (S)-1-Pyrroline-5-carboxylate. L-Proline + Quinone <=> (S)-1-Pyrroline-5-carboxylate + Hydroquinone (R01253, EC 1.5.5.2). Catalysed by proline dehydrogenase: PRODH (105480741).

Reaction sequence 2:
1. L-Arginine <=> Guanidinoacetate. L-Arginine + Glycine <=> L-Ornithine + Guanidinoacetate (R00565, EC 2.1.4.1). Catalysed by glycine amidinotransferase: GATM (105491008).
2. Guanidinoacetate => Creatine. S-Adenosyl-L-methionine + Guanidinoacetate <=> S-Adenosyl-L-homocysteine + Creatine (R01883, EC 2.1.1.2). Catalysed by guanidinoacetate N-methyltransferase: GAMT (105486165).
3. Creatine => Phosphocreatine. ATP + Creatine <=> ADP + Phosphocreatine (R01881, EC 2.7.3.2). Catalysed by creatine kinase: CKMT2 (105475061), CKB (105489815), 105491353, 105491385; creatine kinase M-type: CKM (105478542).
4. Phosphocreatine => Creatinine. Phosphocreatine <=> Creatinine + Orthophosphate (R07420). Non-enzymatic.

Reaction sequence 3:
1. L-Glutamate => L-Glutamyl 5-phosphate. ATP + L-Glutamate <=> ADP + L-Glutamyl 5-phosphate (R00239, EC 2.7.2.11). Catalysed by delta-1-pyrroline-5-carboxylate synthetase: ALDH18A1 (105478482).
2. L-Glutamyl 5-phosphate => L-Glutamate 5-semialdehyde. L-Glutamate 5-semialdehyde + Orthophosphate + NADP+ <=> L-Glutamyl 5-phosphate + NADPH + H+ (R03313, EC 1.2.1.41). Catalysed by delta-1-pyrroline-5-carboxylate synthetase: ALDH18A1.
3. L-Glutamate 5-semialdehyde <=> (S)-1-Pyrroline-5-carboxylate. L-Glutamate 5-semialdehyde <=> (S)-1-Pyrroline-5-carboxylate + H2O (R03314). Non-enzymatic.
4. (S)-1-Pyrroline-5-carboxylate <=> L-Proline. Reaction R01251 (PYCR3, PYCR2, 105500005, PYCR1), as in step 3 of reaction sequence 1.

Reaction sequence 4:
1. L-Arginine => L-Ornithine. L-Arginine + H2O <=> L-Ornithine + Urea (R00551, EC 3.5.3.1). Catalysed by arginase: ARG1 (105465607), ARG2 (105472868).
2. L-Ornithine => Putrescine. L-Ornithine <=> Putrescine + CO2 (R00670, EC 4.1.1.17). Catalysed by ornithine decarboxylase: ODC1 (105486493), 105495210.

Reaction sequence 5 (genes listed for only part of it):
1. Putrescine => N-Acetylputrescine. Reaction R01156. No gene is listed for this step.
2. N-Acetylputrescine => N4-Acetylaminobutanal. N-Acetylputrescine + H2O + Oxygen <=> N4-Acetylaminobutanal + Ammonia + Hydrogen peroxide (R04025, EC 1.4.3.4). Catalysed by monoamine oxidase: MAOA (105463379), MAOB (105463385).
3. N4-Acetylaminobutanal => 4-Acetamidobutanoate. N4-Acetylaminobutanal + NAD+ + H2O <=> 4-Acetamidobutanoate + NADH + H+ (R05050, EC 1.2.1.3). Catalysed by aldehyde dehydrogenase (NAD+): ALDH1B1 (105477178), ALDH3A2 (105493337), ALDH2 (112422914); aldehyde dehydrogenase family 9 member A1: ALDH9A1 (105492964); aldehyde dehydrogenase family 7 member A1: ALDH7A1 (105463163), 105468632.
4. 4-Acetamidobutanoate => 4-Aminobutanoate. Reaction R01987. No gene is listed for this step.

Reaction sequence 6 (genes listed for only part of it):
1. L-Arginine => Agmatine. L-Arginine <=> Agmatine + CO2 (R00566, EC 4.1.1.19). Catalysed by arginine decarboxylase: AZIN2 (105494663).
2. Agmatine => Putrescine. Reaction R01157. No gene is listed for this step.
3. New starting compound: S-Adenosyl-L-methionine => S-Adenosylmethioninamine. S-Adenosyl-L-methionine + H+ <=> S-Adenosylmethioninamine + CO2 (R00178, EC 4.1.1.50). Catalysed by S-adenosylmethionine decarboxylase: AMD1 (105492077).
4. S-Adenosylmethioninamine + Putrescine => Spermidine. S-Adenosylmethioninamine + Putrescine <=> 5'-Methylthioadenosine + Spermidine (R01920, EC 2.5.1.16). Catalysed by spermidine synthase: SRM (105473145).

Further reactions:
  L-Glutamate 5-semialdehyde => L-Glutamate. L-Glutamate 5-semialdehyde + NADP+ + H2O <=> L-Glutamate + NADPH + H+ (R13148, EC 1.2.1.88). Catalysed by 1-pyrroline-5-carboxylate dehydrogenase: ALDH4A1 (105483124).
  L-Arginine => N(omega)-Hydroxyarginine. L-Arginine + Oxygen + NADPH + H+ <=> N(omega)-Hydroxyarginine + NADP+ + H2O (R00558, EC 1.14.13.39). Catalysed by nitric-oxide synthase, brain: NOS1 (105495113); nitric-oxide synthase, inducible: NOS2 (105476942); nitric-oxide synthase, endothelial: NOS3 (105474900).
  N(omega)-Hydroxyarginine => Nitric oxide. NADPH + 2 N(omega)-Hydroxyarginine + 2 Oxygen + H+ <=> NADP+ + 2 Nitric oxide + 2 L-Citrulline + 2 H2O (R00111, EC 1.14.13.39). Catalysed by nitric-oxide synthase, brain: NOS1; nitric-oxide synthase, inducible: NOS2; nitric-oxide synthase, endothelial: NOS3.
  4-Guanidinobutanoate <=> 4-Aminobutanoate. 4-Guanidinobutanoate + H2O <=> 4-Aminobutanoate + Urea (R01990, EC 3.5.3.7). Catalysed by taurocyamine/4-guanidinobutanoate/3-guanidinopropanoate hydrolase: AGMAT (105473216).
  4-Aminobutanoate => 4-Guanidinobutanoate. L-Arginine + 4-Aminobutanoate <=> L-Ornithine + 4-Guanidinobutanoate (R01989, EC 2.1.4.1). Catalysed by glycine amidinotransferase: GATM.
  4-Aminobutanoate <=> Homocarnosine. ATP + L-Histidine + 4-Aminobutanoate <=> ADP + Orthophosphate + Homocarnosine (R01991, EC 6.3.2.11). Catalysed by carnosine synthase: CARNS1 (105469678).
  4-Aminobutanoate => Homocarnosine. Homocarnosine + H2O <=> 4-Aminobutanoate + L-Histidine (R01992, EC 3.4.13.18, 3.4.13.20). Catalysed by beta-Ala-His dipeptidase: CNDP1 (105489329); cytosolic nonspecific dipeptidase: CNDP2 (105489330).
  Putrescine => 4-Aminobutyraldehyde. Putrescine + Oxygen + H2O <=> 4-Aminobutyraldehyde + Ammonia + Hydrogen peroxide (R01151, EC 1.4.3.22). Catalysed by diamine oxidase: AOC1 (105474898).
  4-Aminobutyraldehyde => 4-Aminobutanoate. 4-Aminobutyraldehyde + NADP+ + H2O <=> 4-Aminobutanoate + NADPH + H+ (R01986, EC 1.2.1.3). Catalysed by aldehyde dehydrogenase (NAD+): ALDH1B1, ALDH3A2, ALDH2; aldehyde dehydrogenase family 9 member A1: ALDH9A1; aldehyde dehydrogenase family 7 member A1: ALDH7A1, 105468632.
  4-Aminobutyraldehyde => 4-Aminobutanoate. 4-Aminobutyraldehyde + NAD+ + H2O <=> 4-Aminobutanoate + NADH + H+ (R02549, EC 1.2.1.3). Catalysed by aldehyde dehydrogenase (NAD+): ALDH1B1, ALDH3A2, ALDH2; aldehyde dehydrogenase family 9 member A1: ALDH9A1; aldehyde dehydrogenase family 7 member A1: ALDH7A1, 105468632.
  Putrescine => N-Acetylputrescine. Acetyl-CoA + Putrescine <=> CoA + N-Acetylputrescine (R01154, EC 2.3.1.57). Catalysed by diamine N-acetyltransferase: SAT2 (105473653), SAT1 (105478229).
  S-Adenosylmethioninamine + Spermidine => Spermine. S-Adenosylmethioninamine + Spermidine <=> 5'-Methylthioadenosine + Spermine (R02869, EC 2.5.1.22). Catalysed by spermine synthase: SMS (105478217).
  Spermine => Spermidine. Spermine + Oxygen + H2O <=> Spermidine + 3-Aminopropanal + Hydrogen peroxide (R09076, EC 1.5.3.16). Catalysed by spermine oxidase: SMOX (105481573).
  L-Glutamate 5-semialdehyde => L-Glutamate. L-Glutamate 5-semialdehyde + NAD+ + H2O <=> L-Glutamate + NADH + H+ (R00245, EC 1.2.1.88). Catalysed by 1-pyrroline-5-carboxylate dehydrogenase: ALDH4A1.
  (S)-1-Pyrroline-5-carboxylate => L-Glutamate. (S)-1-Pyrroline-5-carboxylate + NAD+ + 2 H2O <=> L-Glutamate + NADH + H+ (R00707, EC 1.2.1.88). Catalysed by 1-pyrroline-5-carboxylate dehydrogenase: ALDH4A1.
  L-Proline => Hydroxyproline. L-Proline + 2-Oxoglutarate + Oxygen <=> Hydroxyproline + Succinate + CO2 (R01252, EC 1.14.11.2). Catalysed by prolyl 4-hydroxylase: P4HA1 (105466027), P4HA2 (105467184), P4HA3 (105468730).
  Hydroxyproline => L-1-Pyrroline-3-hydroxy-5-carboxylate. Hydroxyproline + Quinone <=> L-1-Pyrroline-3-hydroxy-5-carboxylate + Hydroquinone (R03295, EC 1.5.5.3). Catalysed by hydroxyproline dehydrogenase: PRODH2 (105495496).
  L-1-Pyrroline-3-hydroxy-5-carboxylate => Hydroxyproline. Hydroxyproline + NAD+ <=> L-1-Pyrroline-3-hydroxy-5-carboxylate + NADH + H+ (R03291, EC 1.5.1.2). Catalysed by pyrroline-5-carboxylate reductase: PYCR3, PYCR2, 105500005, PYCR1.
  L-1-Pyrroline-3-hydroxy-5-carboxylate => Hydroxyproline. Hydroxyproline + NADP+ <=> L-1-Pyrroline-3-hydroxy-5-carboxylate + NADPH + H+ (R03293, EC 1.5.1.2). Catalysed by pyrroline-5-carboxylate reductase: PYCR3, PYCR2, 105500005, PYCR1.
  L-4-Hydroxyglutamate semialdehyde => L-erythro-4-Hydroxyglutamate. L-erythro-4-Hydroxyglutamate + NADH + H+ <=> L-4-Hydroxyglutamate semialdehyde + NAD+ + H2O (R05051, EC 1.2.1.88). Catalysed by 1-pyrroline-5-carboxylate dehydrogenase: ALDH4A1.
  L-erythro-4-Hydroxyglutamate => (4R)-4-Hydroxy-2-oxoglutarate. L-erythro-4-Hydroxyglutamate + 2-Oxoglutarate <=> (4R)-4-Hydroxy-2-oxoglutarate + L-Glutamate (R05052, EC 2.6.1.1). Catalysed by aspartate aminotransferase, cytoplasmic: GOT1L1 (105476577), GOT1 (105478419); aspartate aminotransferase, mitochondrial: GOT2 (105491499).
  (4R)-4-Hydroxy-2-oxoglutarate => Glyoxylate + Pyruvate. (4R)-4-Hydroxy-2-oxoglutarate <=> Pyruvate + Glyoxylate (R00471, EC 4.1.3.16). Catalysed by 4-hydroxy-2-oxoglutarate aldolase: HOGA1 (105478444).
  L-1-Pyrroline-3-hydroxy-5-carboxylate => L-erythro-4-Hydroxyglutamate. L-1-Pyrroline-3-hydroxy-5-carboxylate + NAD+ + 2 H2O <=> L-erythro-4-Hydroxyglutamate + NADH + H+ (R04444, EC 1.2.1.88). Catalysed by 1-pyrroline-5-carboxylate dehydrogenase: ALDH4A1.
  L-1-Pyrroline-3-hydroxy-5-carboxylate => L-erythro-4-Hydroxyglutamate. L-1-Pyrroline-3-hydroxy-5-carboxylate + NADP+ + 2 H2O <=> L-erythro-4-Hydroxyglutamate + NADPH + H+ (R04445, EC 1.2.1.88). Catalysed by 1-pyrroline-5-carboxylate dehydrogenase: ALDH4A1.
  D-Proline => 1-Pyrroline-2-carboxylate. D-Proline + Oxygen <=> 1-Pyrroline-2-carboxylate + Hydrogen peroxide (R02894, EC 1.4.3.3). Catalysed by D-amino-acid oxidase: DAO (105498206).
  Peptide => L-Proline. Peptide + H2O <=> L-Proline + Peptide (R00135, EC 3.4.11.5). Catalysed by cytosol aminopeptidase: LAP3 (105487885).
  trans-3-Hydroxy-L-proline => 1-Pyrroline-2-carboxylate. trans-3-Hydroxy-L-proline <=> 1-Pyrroline-2-carboxylate + H2O (R04374, EC 4.2.1.77). Catalysed by trans-L-3-hydroxyproline dehydratase: L3HYPDH (105473638).

Compounds on the reference map, across all species:
Peptide; S-Adenosyl-L-methionine; Pyruvate; L-Glutamate; Glyoxylate; L-Arginine; L-Ornithine; Urea; Putrescine; L-Proline; Agmatine; Sarcosine; p-Coumaroyl-CoA; Creatine; Spermidine; 4-Aminobutanoate; Feruloyl-CoA; 5-Aminopentanoate; N-Carbamoylputrescine; L-Aspartate 4-semialdehyde; Nitric oxide; 4-Aminobutyraldehyde; Guanidinoacetate; Spermine; D-Proline; Creatinine; Homocarnosine; 1,3-Diaminopropane; 4-Guanidinobutanoate; N-Carbamoylsarcosine; 5-Amino-2-oxopentanoic acid; S-Adenosylmethioninamine; Hydroxyproline; L-Glutamate 5-semialdehyde; N-Acetyl-L-glutamate 5-semialdehyde; Nopaline; Phosphocreatine; N-Methylhydantoin; 4-Guanidinobutanal; N-Acetylputrescine; 4-Acetamidobutanoate; 4-Guanidinobutanamide; Phosphoguanidinoacetate; L-Glutamyl 5-phosphate; N2-Succinyl-L-arginine; Norspermidine; N2-Succinyl-L-ornithine; 1-Pyrroline-2-carboxylate; 5-Guanidino-2-oxopentanoate; (S)-1-Pyrroline-5-carboxylate; Octopine; L-1-Pyrroline-3-hydroxy-5-carboxylate; trans-3-Hydroxy-L-proline; N-Succinyl-L-glutamate; N-Succinyl-L-glutamate 5-semialdehyde; N(omega)-Hydroxyarginine; N4-Acetylaminobutanal; L-4-Hydroxyglutamate semialdehyde; L-Arginine phosphate; (4R)-4-Hydroxy-2-oxoglutarate; L-erythro-4-Hydroxyglutamate; Feruloylputrescine; gamma-L-Glutamylputrescine; gamma-Glutamyl-gamma-aminobutyraldehyde; 4-(L-gamma-Glutamylamino)butanoate; Carboxyspermidine; Carboxynorspermidine; p-Coumaroylputrescine; cis-3-Hydroxy-L-proline; N1-(3-Aminopropyl)agmatine; N1-[(S)-3-amino-3-carboxypropyl]agmatine

This pathway is Arginine and proline metabolism - Macaca nemestrina (pig-tailed macaque).
KEGG pathway mni00330
Class: Metabolism > Amino acid metabolism

Modules complete in this genome:
  Polyamine biosynthesis, arginine => ornithine => putrescine (M00134)
  GABA biosynthesis, eukaryotes, putrescine => GABA (M00135)
  Creatine pathway (M00047)
  Proline biosynthesis, glutamate => proline (M00015)
  Proline degradation, proline => glutamate (M00970)
  Proline metabolism (M00972)

Related pathways:
  Citrate cycle (TCA cycle); Arginine biosynthesis; Alanine, aspartate and glutamate metabolism; Glycine, serine and threonine metabolism; Cysteine and methionine metabolism; Lysine degradation; beta-Alanine metabolism; D-Amino acid metabolism; Glutathione metabolism; Glyoxylate and dicarboxylate metabolism; Butanoate metabolism; Pantothenate and CoA biosynthesis
